Organism: Arabidopsis thaliana
Source: MapMan bin assignment (PLAZA 5.0)

Genes assigned to this bin (1):
- AT5G44150 (phosphorelay protein)

MapMan bin: RNA processing > RNA surveillance > exosome complex > associated co-factor activities > regulatory cofactor (RIPR)
Identifier: 16.4.1.2.8
Parent bin: RNA processing > RNA surveillance > exosome complex > associated co-factor activities
